One subsystem of AGORA2 Klebsiella oxytoca CAV1099, a genome-scale metabolic model of Klebsiella oxytoca CAV1099, version 2.01: 9 reactions and 10 genes.
Reactions are grouped by the subsystem they have in other AGORA2 strains.

1. Myo-Inositol 1-Phosphatase, EC 3.1.3.25
   Water + 1D-myo-inositol 1-phosphate(2-) => myo-inositol + hydrogenphosphate  (cytoplasm)
   Genes: Klebsiella_oxytoca_CAV1099__.RAST.CDS.1824 or Klebsiella_oxytoca_CAV1099__.RAST.CDS.5093

2. inositol 2 dehydrogenase, EC 1.1.1.18
   myo-inositol + Nicotinamide adenine dinucleotide => 2-Inosose + proton + Nicotinamide adenine dinucleotide - reduced  (cytoplasm)
   Genes: Klebsiella_oxytoca_CAV1099__.RAST.CDS.1975 or Klebsiella_oxytoca_CAV1099__.RAST.CDS.1974 or Klebsiella_oxytoca_CAV1099__.RAST.CDS.5637

3. 2-Inosose dehydratase, EC 4.2.1.44
   2-Inosose => D-2,3-Diketo 4-deoxy-epi-inositol + Water  (cytoplasm)
   Genes: Klebsiella_oxytoca_CAV1099__.RAST.CDS.649 or Klebsiella_oxytoca_CAV1099__.RAST.CDS.2909

4. D-2,3-Diketo 4-deoxy-epi-inositol dehydratase, EC 3.7.1
   D-2,3-Diketo 4-deoxy-epi-inositol + Water => 2-deoxy-5-keto-D-gluconic acid + proton  (cytoplasm)
   Genes: Klebsiella_oxytoca_CAV1099__.RAST.CDS.2912

5. 5-deoxy-glucuronate isomerase (EC 5.3.1.-), EC 5.3.1.30
   5-Deoxy glucuronic acid <=> 2-deoxy-5-keto-D-gluconic acid  (cytoplasm)
   Genes: Klebsiella_oxytoca_CAV1099__.RAST.CDS.2915

6. 2-Deoxy-5-Keto-D-gluconate kinase, EC 2.7.1.92
   ATP + 2-deoxy-5-keto-D-gluconic acid => ADP + 6-phosphonato-5-dehydro-2-deoxy-D-gluconate(3-) + proton  (cytoplasm)
   Genes: Klebsiella_oxytoca_CAV1099__.RAST.CDS.2913 and Klebsiella_oxytoca_CAV1099__.RAST.CDS.2915

7. D-2,3-Dikety 4-deoxy-epi-inisitol dehydratase, EC 3.7.1.22
   D-2,3-Diketo 4-deoxy-epi-inositol + Water => 5-Deoxy glucuronic acid + proton  (cytoplasm)
   Genes: Klebsiella_oxytoca_CAV1099__.RAST.CDS.2912

8. Myo-Inositol 3-Phosphatase, EC 3.1.3.25
   Water + 1D-myo-inositol 3-phosphate(2-) => myo-inositol + hydrogenphosphate  (cytoplasm)
   Genes: Klebsiella_oxytoca_CAV1099__.RAST.CDS.1824 or Klebsiella_oxytoca_CAV1099__.RAST.CDS.5093

9. Myo-Inositol 4-Phosphatase, EC 3.1.3.25
   Water + 1D-myo-inositol 4-phosphate(2-) => myo-inositol + hydrogenphosphate  (cytoplasm)
   Genes: Klebsiella_oxytoca_CAV1099__.RAST.CDS.5093 or Klebsiella_oxytoca_CAV1099__.RAST.CDS.1824

Genes: Klebsiella_oxytoca_CAV1099__.RAST.CDS.649, Klebsiella_oxytoca_CAV1099__.RAST.CDS.2909, Klebsiella_oxytoca_CAV1099__.RAST.CDS.2915, Klebsiella_oxytoca_CAV1099__.RAST.CDS.2913, Klebsiella_oxytoca_CAV1099__.RAST.CDS.2912, Klebsiella_oxytoca_CAV1099__.RAST.CDS.1975, Klebsiella_oxytoca_CAV1099__.RAST.CDS.1974, Klebsiella_oxytoca_CAV1099__.RAST.CDS.5637, Klebsiella_oxytoca_CAV1099__.RAST.CDS.1824, Klebsiella_oxytoca_CAV1099__.RAST.CDS.5093

Subsystem: Inositol phosphate metabolism